One subsystem of EMBL GEMs Myroides phaeus DSM 23313, a genome-scale metabolic model of Myroides phaeus DSM 23313: 5 reactions and 2 genes.
The model file names no subsystems; reactions are grouped by the subsystem or pathway that their identifiers have in BiGG, VMH, KEGG or MetaCyc, so a group may be only a fragment of its pathway.

1. Quinon:iron(III) oxidoreductase
   2 Fe3+ [extracellular space] + Ubiquinol [cytosol] -> 2 Fe2+ [extracellular space] + 2 H+ [extracellular space] + Ubiquinone [cytosol]

2. NADH dehydrogenase
   3 H+ [cytosol] + NADH [cytosol] + Ubiquinone [cytosol] -> NAD+ [cytosol] + 2 H+ [extracellular space] + Ubiquinol [cytosol]
   Genes: WP_090407913.1

3. Cytochrome-c oxidase (2 protons translocated) periplasm, EC 1.9.3.1
   4 H+ [cytosol] + 0.5 O2 [cytosol] + 2 Ferrocytochrome C [cytosol] -> H2O [cytosol] + 2 H+ [periplasm] + 2 Ferricytochrome c [cytosol]

4. Cytochrome b Cytochrome c electron transfer
   Ferrocytochrome c C42H53FeN8O6S2 + Ferricytochrome c <-> Ferricytochrome b + Ferrocytochrome C  (cytosol)
   Genes: WP_090409343.1

5. Cytochrome b Menaquinone oxidoreductase
   Menaquinol 8 [cytosol] + 2 Ferricytochrome b [cytosol] -> Menaquinone 8 [cytosol] + 2 H+ [periplasm] + 2 Ferrocytochrome c C42H53FeN8O6S2 [cytosol]

Subsystem: Energy Metabolism